A KEGG organism pathway
Organism: Pantoea sp. At-9b (Prokaryotes > Bacteria > Enterobacteria > Pantoea)
Genes are placed on KEGG's reference pathway by orthology. The organism may not use every step.

Reactions
- L-Selenocysteine => L-Alanine + Hydrogen selenide. L-Selenocysteine + Reduced acceptor <=> Hydrogen selenide + L-Alanine + Acceptor (R03599, EC 4.4.1.16). Catalysed by cysteine desulfurase / selenocysteine lyase: Pat9b_1670.
- Hydrogen selenide => Selenophosphoric acid. ATP + Hydrogen selenide + H2O <=> AMP + Selenophosphoric acid + Orthophosphate (R03595, EC 2.7.9.3). Catalysed by selenide, water dikinase: Pat9b_2193.
- L-Seryl-tRNA(Sec) + Selenophosphoric acid => L-Selenocysteinyl-tRNA(Sec). L-Seryl-tRNA(Sec) + Selenophosphoric acid <=> L-Selenocysteinyl-tRNA(Sec) + Orthophosphate (R08219, EC 2.9.1.1). Catalysed by L-seryl-tRNA(Ser) seleniumtransferase: Pat9b_0069, Pat9b_3513.
- Selenate => Adenylyl selenate. ATP + Selenate <=> Diphosphate + Adenylyl selenate (R04929, EC 2.7.7.4). Catalysed by sulfate adenylyltransferase subunit 1: Pat9b_3081; sulfate adenylyltransferase subunit 2: Pat9b_3082.
- L-Selenocysteine => L-Selenocystathionine. O-Phosphorylhomoserine + L-Selenocysteine <=> L-Selenocystathionine + Orthophosphate (R04944, EC 2.5.1.48). Catalysed by cystathionine gamma-synthase: Pat9b_3859.
- L-Selenocystathionine => Selenohomocysteine. L-Selenocystathionine + H2O <=> Selenohomocysteine + Ammonia + Pyruvate (R04941, EC 4.4.1.13). Catalysed by cysteine-S-conjugate beta-lyase: Pat9b_3362; cysteine-S-conjugate beta-lyase: Pat9b_1756, Pat9b_2323.
- Selenohomocysteine => L-Selenomethionine. Selenohomocysteine + 5-Methyltetrahydropteroyltri-L-glutamate <=> L-Selenomethionine + Tetrahydropteroyltri-L-glutamate (R09365, EC 2.1.1.13, 2.1.1.14). Catalysed by 5-methyltetrahydrofolate--homocysteine methyltransferase: Pat9b_0232; 5-methyltetrahydropteroyltriglutamate--homocysteine methyltransferase: Pat9b_0177, Pat9b_4141, Pat9b_4453.
- L-Selenomethionine => Methaneselenol. L-Selenomethionine + H2O <=> Methaneselenol + Ammonia + 2-Oxobutanoate (R04770, EC 4.4.1.11). Catalysed by methionine-gamma-lyase: Pat9b_0717.
- L-Selenomethionine => Selenomethionyl-tRNA(Met). ATP + L-Selenomethionine + tRNA(Met) <=> AMP + Diphosphate + Selenomethionyl-tRNA(Met) (R04773, EC 6.1.1.10). Catalysed by methionyl-tRNA synthetase: Pat9b_2629.
- L-Selenocysteine => L-Selenocystathionine. O-Succinyl-L-homoserine + L-Selenocysteine <=> L-Selenocystathionine + Succinate (R04946, EC 2.5.1.48). Catalysed by cystathionine gamma-synthase: Pat9b_3859.
- Selenite => Hydrogen selenide. Hydrogen selenide + 3 NADP+ + 3 H2O <=> Selenite + 3 NADPH + 5 H+ (R03596, EC 1.8.1.9). Catalysed by thioredoxin reductase (NADPH): Pat9b_1315.
- Methylselenic acid => Methaneselenol. 2 NADPH + 2 H+ + Methylselenic acid <=> 2 NADP+ + 2 H2O + Methaneselenol (R09372, EC 1.8.1.9). Catalysed by thioredoxin reductase (NADPH): Pat9b_1315.

This pathway is Selenocompound metabolism - Pantoea sp. At-9b.
KEGG pathway pao00450
Class: Metabolism > Metabolism of other amino acids
